# DNA damage response > base excision repair (BER) > bifunctional DNA glycosylase/lyase (ROS1)

Organism: Aegilops tauschii
Source: MapMan bin assignment (PLAZA 5.0)

Genes assigned to this bin (1):
- AET1Gv20667600

Identifier: 14.5.4
Parent bin: DNA damage response > base excision repair (BER)
